Cornified envelope formation - Lethenteron reissneri (Far Eastern brook lamprey)
KEGG pathway lrj04382
Organism: Lethenteron reissneri (Far Eastern brook lamprey) (Eukaryotes > Animals > other Vertebrates > Jawless fishes)
Derived from the reference map by orthology, which does not show that the pathway is active here.
Class: Organismal Systems > Development and regeneration

Genes
133341330: LOW QUALITY PROTEIN: serine palmitoyltransferase 2-like [K00654; EC 2.3.1.50]
133343276: LOW QUALITY PROTEIN: serine palmitoyltransferase 1-like [K00654; EC 2.3.1.50]
UGCG (133345219): ceramide glucosyltransferase isoform X1 [K00720; EC 2.4.1.80]
133359061: ceramide glucosyltransferase-like [K00720; EC 2.4.1.80]
133359152: ceramide glucosyltransferase-like [K00720; EC 2.4.1.80]
GBA1 (133343706): lysosomal acid glucosylceramidase [K01201; EC 3.2.1.45]
133343729: furin-like [K01349; EC 3.4.21.75]
133344925: furin-like [K01349; EC 3.4.21.75]
133360702: furin-like [K01349; EC 3.4.21.75]
133341336: calpain-1 catalytic subunit-like [K01367; EC 3.4.22.52]
133342422: calpain-9-like isoform X1 [K01367; EC 3.4.22.52]
133347252: calpain-1 catalytic subunit-like isoform X1 [K01367; EC 3.4.22.52]
133347268: calpain-1 catalytic subunit-like [K01367; EC 3.4.22.52]
BLMH (133339066): bleomycin hydrolase [K01372; EC 3.4.22.40]
133356432: protein-arginine deiminase type-2-like [K01481; EC 3.5.3.15]
133356612: LOW QUALITY PROTEIN: protein-arginine deiminase type-2-like [K01481; EC 3.5.3.15]
133339244: histidine ammonia-lyase-like [K01745; EC 4.3.1.3]
133355569: histidine ammonia-lyase-like [K01745; EC 4.3.1.3]
133355570: histidine ammonia-lyase-like [K01745; EC 4.3.1.3]
PPP2R1A (133342064): serine/threonine-protein phosphatase 2A 65 kDa regulatory subunit A alpha isoform [K03456]
133345642: serine/threonine-protein phosphatase 2A 55 kDa regulatory subunit B beta isoform isoform X1 [K04354]
133339255: serine/threonine-protein phosphatase 2A catalytic subunit alpha isoform [K04382; EC 3.1.3.16]
133354541: LOW QUALITY PROTEIN: serine/threonine-protein phosphatase 2A catalytic subunit alpha isoform-like [K04382; EC 3.1.3.16]
133359506: serine/threonine-protein phosphatase 2A catalytic subunit alpha isoform-like [K04382; EC 3.1.3.16]
CASP14 (133358808): caspase 14 [K04401; EC 3.4.22.-]
KDSR (133350864): 3-ketodihydrosphingosine reductase [K04708; EC 1.1.1.102]
133340227: protein-glutamine gamma-glutamyltransferase K-like [K05619; EC 2.3.2.13]
133340360: protein-glutamine gamma-glutamyltransferase K-like [K05619; EC 2.3.2.13]
133354874: LOW QUALITY PROTEIN: protein-glutamine gamma-glutamyltransferase K-like [K05619; EC 2.3.2.13]
133344582: ATP-binding cassette, subfamily A (ABC1), member 12 [K05646]
133345014: claudin-19-like [K06087]
133351186: claudin-11-like [K06087]
133353928: claudin-7-B-like [K06087]
133362927: claudin-15-like [K06087]
133362974: claudin-15-like [K06087]
133343944: occludin [K06088]
OCLN (133346448): occludin [K06088]
133357339: LOW QUALITY PROTEIN: collagen alpha-5(IV) chain-like [K06237]
133357606: collagen alpha-2(IV) chain-like isoform X1 [K06237]
133346119: integrin alpha-6-like isoform X1 [K06485]
133349562: integrin alpha-6-like [K06485]
133349803: LOW QUALITY PROTEIN: integrin alpha-6-like [K06485]
133358309: integrin alpha-6-like isoform X1 [K06485]
ITGB4 (133346748): LOW QUALITY PROTEIN: integrin beta-4 [K06525]
133343480: collagen type XVII alpha [K07603]
COL17A1 (133345709): collagen type XVII alpha [K07603]
133349563: keratin, type 1 cytoskeletal 11-like [K07604]
133349669: keratin, type I cytoskeletal 18-like [K07604]
133359972: keratin, type 1 cytoskeletal 11 [K07604]
EPHX2 (133353082): bifunctional epoxide hydrolase 2 [K08726; EC 3.3.2.10, 3.1.3.76]
ELOVL4 (133357126): elongation of very long chain fatty acids protein 4 isoform X1 [K10249; EC 2.3.1.199]
EVPL (133347956): periplakin [K10386]
133353311: plectin [K10388]
133340718: serine/threonine-protein phosphatase 2A regulatory subunit B'' subunit alpha-like [K11583]
PPP2R3C (133352792): serine/threonine-protein phosphatase 2A regulatory subunit B'' subunit gamma [K11583]
133353936: uncharacterized protein LOC133353936 isoform X1 [K11583]
133341327: serine/threonine-protein phosphatase 2A 56 kDa regulatory subunit alpha isoform-like isoform X1 [K11584]
133342224: serine/threonine-protein phosphatase 2A 56 kDa regulatory subunit gamma isoform-like [K11584]
133347025: serine/threonine-protein phosphatase 2A 56 kDa regulatory subunit epsilon isoform-like [K11584]
133352652: serine/threonine-protein phosphatase 2A 56 kDa regulatory subunit gamma isoform-like isoform X1 [K11584]
133360745: serine/threonine-protein phosphatase 2A 56 kDa regulatory subunit epsilon isoform-like [K11584]
133351510: plakophilin 2 [K12642]
133355888: 1-acylglycerol-3-phosphate O-acyltransferase ABHD5-like [K13699; EC 2.3.1.51]
133355983: LOW QUALITY PROTEIN: (Lyso)-N-acylphosphatidylethanolamine lipase-like [K13699; EC 2.3.1.51]
COL7A1 (133342698): collagen type VII alpha [K16628]
133356752: collagen type VII alpha [K16628]
GBA2 (133343798): non-lysosomal glucosylceramidase [K17108; EC 3.2.1.45]
133350370: cytochrome P450 4F3-like [K17731; EC 1.14.14.177]
133350979: cytochrome P450 4F3-like [K17731; EC 1.14.14.177]
KAZN (133352493): kazrin [K28344]
